Glutathione metabolism in Kitasatospora aureofaciens

Class: Sulfur metabolism. Proteins placed by automatic annotation (unreviewed entries).

Member: gamma-glutamyltransferase (EC 2.3.2.2); glutathione gamma-glutamate hydrolase (EC 3.4.19.13). Genes: HS99_0020560 (A0A1E7ND57)
  an N-terminal (5-L-glutamyl)-[peptide] + an alpha-amino acid = 5-L-glutamyl amino acid + an N-terminal L-alpha-aminoacyl-[peptide] [RHEA:23904]
  glutathione + H2O = L-cysteinylglycine + L-glutamate [RHEA:28807]
  an S-substituted glutathione + H2O = an S-substituted L-cysteinylglycine + L-glutamate [RHEA:59468]
